PpGpp biosynthesis in Noviluteimonas gilva

Class: Purine metabolism. Proteins placed by automatic annotation (unreviewed entries).

Sub-pathway: ppGpp from GDP
Step 1 of 1: guanosine-3',5'-bis(diphosphate) 3'-diphosphatase (EC 3.1.7.2). Genes: GN331_00445 (A0A7C9HWN9)
  guanosine 3',5'-bis(diphosphate) + H2O = GDP + diphosphate + H(+) [RHEA:14253]
